Organism: Pseudoxanthomonas composti. Proteins placed by automatic annotation (unreviewed entries).

Sub-pathway: L-kynurenine from L-tryptophan
Step 1 of 2: tryptophan 2,3-dioxygenase (EC 1.13.11.11). Genes: kynA (EPA99_14530, A0A4Q1JUP7)
  L-tryptophan + O2 = N-formyl-L-kynurenine [RHEA:24536]

Pathway: L-tryptophan degradation via kynurenine pathway (amino-acid degradation) in Pseudoxanthomonas composti.
